Pathway: Citrate cycle (TCA cycle) - Bacillus safensis
KEGG pathway bsaf00020
Organism: Bacillus safensis (Prokaryotes > Bacteria > Bacilli > Bacillus)
The steps and any description are KEGG's general ones. This genome's genes are matched to them by orthology.
Class: Metabolism > Carbohydrate metabolism

The citrate cycle (TCA cycle, Krebs cycle) is an important aerobic pathway for the final steps of the oxidation of carbohydrates and fatty acids. The cycle starts with acetyl-CoA, the activated form of acetate, derived from glycolysis and pyruvate oxidation for carbohydrates and from beta oxidation of fatty acids. The two-carbon acetyl group in acetyl-CoA is transferred to the four-carbon compound of oxaloacetate to form the six-carbon compound of citrate. In a series of reactions two carbons in citrate are oxidized to CO2 and the reaction pathway supplies NADH for use in the oxidative phosphorylation and other metabolic processes. The pathway also supplies important precursor metabolites including 2-oxoglutarate. At the end of the cycle the remaining four-carbon part is transformed back to oxaloacetate. According to the genome sequence data, many organisms seem to lack genes for the full cycle, but contain genes for specific segments.

Citrate cycle (TCA cycle, Krebs cycle) (module M00009, complete in this genome)
1) Acetyl-CoA + Oxaloacetate <=> Citrate. Citrate + CoA <=> Acetyl-CoA + H2O + Oxaloacetate (R00351, EC 2.3.3.1). Catalysed by citrate synthase: BSL056_10410, BSL056_14490.
2) Citrate <=> Isocitrate. Citrate <=> cis-Aconitate + H2O (R01325, EC 4.2.1.3). Catalysed by aconitate hydratase: BSL056_09635. Then: Isocitrate <=> cis-Aconitate + H2O (R01900, EC 4.2.1.3). Catalysed by aconitate hydratase: BSL056_09635. Alternatively: Citrate <=> Isocitrate (R01324, EC 4.2.1.3). Catalysed by aconitate hydratase: BSL056_09635.
3) Isocitrate => 2-Oxoglutarate. Isocitrate + NADP+ <=> Oxalosuccinate + NADPH + H+ (R01899, EC 1.1.1.42). Catalysed by isocitrate dehydrogenase: BSL056_14485. Then: Oxalosuccinate <=> 2-Oxoglutarate + CO2 (R00268, EC 1.1.1.42). Catalysed by isocitrate dehydrogenase: BSL056_14485. Alternatively: Isocitrate + NADP+ <=> 2-Oxoglutarate + CO2 + NADPH + H+ (R00267, EC 1.1.1.42). Catalysed by isocitrate dehydrogenase: BSL056_14485.
4) 2-Oxoglutarate + Enzyme N6-(lipoyl)lysine => [Dihydrolipoyllysine-residue succinyltransferase] S-succinyldihydrolipoyllysine. 2-Oxoglutarate + Thiamin diphosphate <=> 3-Carboxy-1-hydroxypropyl-ThPP + CO2 (R00621, EC 1.2.4.2). Catalysed by 2-oxoglutarate dehydrogenase E1 component: BSL056_10500. Then: 3-Carboxy-1-hydroxypropyl-ThPP + Enzyme N6-(lipoyl)lysine <=> [Dihydrolipoyllysine-residue succinyltransferase] S-succinyldihydrolipoyllysine + Thiamin diphosphate (R03316, EC 1.2.4.2). Catalysed by 2-oxoglutarate dehydrogenase E1 component: BSL056_10500. Alternatively: 2-Oxoglutarate + Enzyme N6-(lipoyl)lysine <=> [Dihydrolipoyllysine-residue succinyltransferase] S-succinyldihydrolipoyllysine + CO2 (R01700, EC 1.2.4.2). Catalysed by 2-oxoglutarate dehydrogenase E1 component: BSL056_10500.
5) [Dihydrolipoyllysine-residue succinyltransferase] S-succinyldihydrolipoyllysine <=> Succinyl-CoA + Enzyme N6-(dihydrolipoyl)lysine. Succinyl-CoA + Enzyme N6-(dihydrolipoyl)lysine <=> CoA + [Dihydrolipoyllysine-residue succinyltransferase] S-succinyldihydrolipoyllysine (R02570, EC 2.3.1.61). Catalysed by 2-oxoglutarate dehydrogenase E2 component (dihydrolipoamide succinyltransferase): BSL056_10495.
6) Enzyme N6-(dihydrolipoyl)lysine <=> Enzyme N6-(lipoyl)lysine. Enzyme N6-(dihydrolipoyl)lysine + NAD+ <=> Enzyme N6-(lipoyl)lysine + NADH + H+ (R07618, EC 1.8.1.4). Catalysed by dihydrolipoyl dehydrogenase: BSL056_06040, BSL056_11915, BSL056_02580, BSL056_06210, BSL056_07050.
7) Succinyl-CoA <=> Succinate. ATP + Succinate + CoA <=> ADP + Orthophosphate + Succinyl-CoA (R00405, EC 6.2.1.5). Catalysed by succinyl-CoA synthetase alpha subunit: BSL056_07835; succinyl-CoA synthetase beta subunit: BSL056_07830.
8) Succinate <=> Fumarate. Quinone + Succinate <=> Hydroquinone + Fumarate (R02164, EC 1.3.5.1). Catalysed by succinate dehydrogenase flavoprotein subunit: BSL056_14225; succinate dehydrogenase iron-sulfur subunit: BSL056_14220; succinate dehydrogenase cytochrome b subunit: BSL056_14230.
9) Fumarate <=> (S)-Malate. (S)-Malate <=> Fumarate + H2O (R01082, EC 4.2.1.2). Catalysed by fumarate hydratase, class II: BSL056_16585.
10) (S)-Malate <=> Oxaloacetate. (S)-Malate + NAD+ <=> Oxaloacetate + NADH + H+ (R00342, EC 1.1.1.37). Catalysed by malate dehydrogenase: BSL056_14480.

Pyruvate oxidation, pyruvate => acetyl-CoA (module M00307, complete in this genome)
1) Pyruvate + Thiamin diphosphate => 2-(alpha-Hydroxyethyl)thiamine diphosphate. Pyruvate + Thiamin diphosphate <=> 2-(alpha-Hydroxyethyl)thiamine diphosphate + CO2 (R00014, EC 1.2.4.1). Catalysed by pyruvate dehydrogenase E1 component subunit alpha: BSL056_07035; pyruvate dehydrogenase E1 component subunit beta: BSL056_07040.
2) 2-(alpha-Hydroxyethyl)thiamine diphosphate + Enzyme N6-(lipoyl)lysine <=> [Dihydrolipoyllysine-residue acetyltransferase] S-acetyldihydrolipoyllysine + Thiamin diphosphate (R03270, EC 1.2.4.1). Catalysed by pyruvate dehydrogenase E1 component subunit alpha: BSL056_07035; pyruvate dehydrogenase E1 component subunit beta: BSL056_07040.
3) [Dihydrolipoyllysine-residue acetyltransferase] S-acetyldihydrolipoyllysine <=> Acetyl-CoA + Enzyme N6-(dihydrolipoyl)lysine. Acetyl-CoA + Enzyme N6-(dihydrolipoyl)lysine <=> CoA + [Dihydrolipoyllysine-residue acetyltransferase] S-acetyldihydrolipoyllysine (R02569, EC 2.3.1.12). Catalysed by pyruvate dehydrogenase E2 component (dihydrolipoyllysine-residue acetyltransferase): BSL056_02575, BSL056_06205, BSL056_07045.
Alternative to steps 1-3: Pyruvate => Acetyl-CoA. Pyruvate + CoA + NAD+ <=> Acetyl-CoA + CO2 + NADH + H+ (R00209, EC 1.2.1.104). Catalysed by pyruvate dehydrogenase E1 component subunit alpha: BSL056_07035; pyruvate dehydrogenase E1 component subunit beta: BSL056_07040; dihydrolipoyl dehydrogenase: BSL056_06040, BSL056_11915, BSL056_02580, BSL056_06210, BSL056_07050; pyruvate dehydrogenase E2 component (dihydrolipoyllysine-residue acetyltransferase): BSL056_02575, BSL056_06205, BSL056_07045.
4) Enzyme N6-(dihydrolipoyl)lysine <=> Enzyme N6-(lipoyl)lysine. Reaction R07618 (BSL056_06040, BSL056_11915, BSL056_02580, BSL056_06210, BSL056_07050), as in step 6 of module M00009.

Further reactions
Oxaloacetate => Phosphoenolpyruvate. ATP + Oxaloacetate <=> ADP + Phosphoenolpyruvate + CO2 (R00341, EC 4.1.1.49). Catalysed by phosphoenolpyruvate carboxykinase (ATP): BSL056_15145.
Pyruvate => Oxaloacetate. ATP + Pyruvate + HCO3- <=> ADP + Orthophosphate + Oxaloacetate (R00344, EC 6.4.1.1). Catalysed by pyruvate carboxylase: BSL056_07170.

Modules complete in this genome
Citrate cycle, first carbon oxidation, oxaloacetate => 2-oxoglutarate (M00010)
Citrate cycle, second carbon oxidation, 2-oxoglutarate => oxaloacetate (M00011)
Gluconeogenesis, oxaloacetate => fructose-6P (M00003)
Citrate cycle (TCA cycle, Krebs cycle) (M00009)
Pyruvate oxidation, pyruvate => acetyl-CoA (M00307)
Methylcitrate cycle (M00982)
